Organism: Elaeis guineensis
Source: MapMan bin assignment (PLAZA 5.0)

Genes assigned to this bin (1):
- p5.00_sc00004_p0345

MapMan bin: RNA processing > RNA 3'-end processing > mRNA polyadenylation > Cleavage and Polyadenylation Specificity Factor (CPSF) complex > nuclease component CPSF73-II
Identifier: 16.3.1.2.4
Parent bin: RNA processing > RNA 3'-end processing > mRNA polyadenylation > Cleavage and Polyadenylation Specificity Factor (CPSF) complex
